Organism: Methylobacterium nodulans ORS 2060. Proteins placed by automatic annotation (unreviewed entries).

Other members. Genes: Mnod_7146 (B8IKA1)

Pathway: hopanoid biosynthesis (secondary metabolite biosynthesis) in Methylobacterium nodulans ORS 2060.
